Coenzyme metabolism > thiamine pyrophosphate biosynthesis > thiazole biosynthesis > hydoxyethylthiazole kinase
Capsicum annuum, MapMan bin assignment (PLAZA 5.0)

Identifier: 7.2.2.2
Parent bin: Coenzyme metabolism > thiamine pyrophosphate biosynthesis > thiazole biosynthesis

Genes assigned to this bin (2):
- CAN.G305.16
- CAN.G305.17
